# Terpenoid backbone biosynthesis - Lactobacillus helsingborgensis
KEGG pathway lhs00900
Organism: Lactobacillus helsingborgensis (Prokaryotes > Bacteria > Bacilli > Lactobacillus)
Projected from a reference pathway through KEGG orthologs, so not all of it need apply to this organism.
Class: Metabolism > Metabolism of terpenoids and polyketides

Terpenoids, also known as isoprenoids, are a large class of natural products consisting of isoprene (C5) units. There are two biosynthetic pathways, the mevalonate pathway and the non-mevalonate pathway or the MEP/DOXP pathway, for the terpenoid building blocks: isopentenyl diphosphate (IPP) and dimethylallyl diphosphate (DMAPP). The action of prenyltransferases then generates higher-order building blocks: geranyl diphosphate (GPP), farsenyl diphosphate (FPP), and geranylgeranyl diphosphate (GGPP), which are the precursors of monoterpenoids (C10), sesquiterpenoids (C15), and diterpenoids (C20), respectively. Condensation of these building blocks gives rise to the precursors of sterols (C30) and carotenoids (C40). The MEP/DOXP pathway is absent in higher animals and fungi, but in green plants the MEP/DOXP and mevalonate pathways co-exist in separate cellular compartments. The MEP/DOXP pathway, operating in the plastids, is responsible for the formation of essential oil monoterpenes and linalyl acetate, some sesquiterpenes, diterpenes, and carotenoids and phytol. The mevalonate pathway, operating in the cytosol, gives rise to triterpenes, sterols, and most sesquiterpenes.

## C10-C20 isoprenoid biosynthesis, bacteria (module M00364, complete in this genome)
Step 1: Dimethylallyl diphosphate + Isopentenyl diphosphate => Geranyl diphosphate. Dimethylallyl diphosphate + Isopentenyl diphosphate <=> Diphosphate + Geranyl diphosphate (R01658, EC 2.5.1.1). Catalysed by geranylgeranyl diphosphate synthase, type II: DLD54_05445.
Step 2: Geranyl diphosphate + Isopentenyl diphosphate => trans,trans-Farnesyl diphosphate. Geranyl diphosphate + Isopentenyl diphosphate <=> Diphosphate + trans,trans-Farnesyl diphosphate (R02003, EC 2.5.1.10). Catalysed by geranylgeranyl diphosphate synthase, type II: DLD54_05445.
Step 3: trans,trans-Farnesyl diphosphate + Isopentenyl diphosphate => Geranylgeranyl diphosphate. trans,trans-Farnesyl diphosphate + Isopentenyl diphosphate <=> Diphosphate + Geranylgeranyl diphosphate (R02061, EC 2.5.1.29). Catalysed by geranylgeranyl diphosphate synthase, type II: DLD54_05445.

## C5 isoprenoid biosynthesis, mevalonate pathway (module M00095, partly present)
Step 1: Acetyl-CoA <=> Acetoacetyl-CoA. 2 Acetyl-CoA <=> CoA + Acetoacetyl-CoA (R00238, EC 2.3.1.9). Catalysed by acetyl-CoA C-acetyltransferase: DLD54_02905.
Step 2: Acetoacetyl-CoA + Acetyl-CoA => (S)-3-Hydroxy-3-methylglutaryl-CoA. (S)-3-Hydroxy-3-methylglutaryl-CoA + CoA <=> Acetyl-CoA + H2O + Acetoacetyl-CoA (R01978, EC 2.3.3.10). Catalysed by hydroxymethylglutaryl-CoA synthase: DLD54_02915.
Step 3: (S)-3-Hydroxy-3-methylglutaryl-CoA => (R)-Mevalonate. Reaction R02082. No gene is listed for this step.
Step 4: (R)-Mevalonate => (R)-5-Phosphomevalonate. ATP + (R)-Mevalonate <=> ADP + (R)-5-Phosphomevalonate (R02245, EC 2.7.1.36). Catalysed by mevalonate kinase: mvk (DLD54_04500).
Step 5: (R)-5-Phosphomevalonate => (R)-5-Diphosphomevalonate. ATP + (R)-5-Phosphomevalonate <=> ADP + (R)-5-Diphosphomevalonate (R03245, EC 2.7.4.2). Catalysed by phosphomevalonate kinase: DLD54_04510.
Step 6: (R)-5-Diphosphomevalonate => Isopentenyl diphosphate. ATP + (R)-5-Diphosphomevalonate <=> ADP + Orthophosphate + Isopentenyl diphosphate + CO2 (R01121, EC 4.1.1.33). Catalysed by diphosphomevalonate decarboxylase: mvaD (DLD54_04505).
Step 7: Isopentenyl diphosphate <=> Dimethylallyl diphosphate (R01123, EC 5.3.3.2). Catalysed by isopentenyl-diphosphate Delta-isomerase: DLD54_04515.

## Further reactions
* (S)-3-Hydroxy-3-methylglutaryl-CoA <=> (R)-Mevalonate. (R)-Mevalonate + CoA + 2 NAD+ <=> (S)-3-Hydroxy-3-methylglutaryl-CoA + 2 NADH + 2 H+ (R02081, EC 1.1.1.88). Catalysed by hydroxymethylglutaryl-CoA reductase: DLD54_02910.
* trans,trans-Farnesyl diphosphate => di-trans,poly-cis-Undecaprenyl diphosphate. trans,trans-Farnesyl diphosphate + 8 Isopentenyl diphosphate <=> di-trans,poly-cis-Undecaprenyl diphosphate + 8 Diphosphate (R06447, EC 2.5.1.31). Catalysed by undecaprenyl diphosphate synthase: DLD54_05140.

## Modules complete in this genome
* C10-C20 isoprenoid biosynthesis, bacteria (M00364)
